Organism: Mycoplana dimorpha. Proteins placed by automatic annotation (unreviewed entries).

Sub-pathway: iminoaspartate from L-aspartate (oxidase route)
Step 1 of 1: L-aspartate oxidase (EC 1.4.3.16). Genes: C7449_101413 (A0A2T5BIC7)
  L-aspartate + O2 = iminosuccinate + H2O2 [RHEA:25876]

Sub-pathway: nicotinate D-ribonucleotide from nicotinate
Step 1 of 1: nicotinate phosphoribosyltransferase (EC 6.3.4.21). Genes: pncB (C7449_102546, A0A2T5BFA3)
  5-phospho-alpha-D-ribose 1-diphosphate + nicotinate + ATP + H2O = nicotinate beta-D-ribonucleotide + ADP + phosphate + diphosphate [RHEA:36163]

Sub-pathway: quinolinate from L-kynurenine
Step 2 of 3: kynureninase (EC 3.7.1.3). Genes: kynU (C7449_101212, A0A2T5BHX2)
  L-kynurenine + H2O = anthranilate + L-alanine + H(+) [RHEA:16813]
  3-hydroxy-L-kynurenine + H2O = 3-hydroxyanthranilate + L-alanine + H(+) [RHEA:25143]

Sub-pathway: quinolinate from iminoaspartate
Step 1 of 1: quinolinate synthase (EC 2.5.1.72). Genes: nadA (C7449_101412, A0A2T5BIF1)
  iminosuccinate + dihydroxyacetone phosphate = quinolinate + phosphate + 2 H2O + H(+) [RHEA:25888]

Sub-pathway: nicotinate D-ribonucleotide from quinolinate
Step 1 of 1: nicotinate-nucleotide diphosphorylase (carboxylating) (EC 2.4.2.19). Genes: C7449_101416 (A0A2T5BIE8)
  nicotinate beta-D-ribonucleotide + CO2 + diphosphate = quinolinate + 5-phospho-alpha-D-ribose 1-diphosphate + 2 H(+) [RHEA:12733]

Sub-pathway: deamido-NAD(+) from nicotinate D-ribonucleotide
Step 1 of 1: nicotinate-nucleotide adenylyltransferase (EC 2.7.7.18). Genes: nadD (C7449_103118, A0A2T5BAV8)
  nicotinate beta-D-ribonucleotide + ATP + H(+) = deamido-NAD(+) + diphosphate [RHEA:22860]

Sub-pathway: NAD(+) from deamido-NAD(+) (L-Gln route)
Step 1 of 1: NAD(+) synthase (glutamine-hydrolyzing) (EC 6.3.5.1). Genes: nadE (C7449_104394, A0A2T5B8K2)
  deamido-NAD(+) + L-glutamine + ATP + H2O = L-glutamate + AMP + diphosphate + NAD(+) + H(+) [RHEA:24384]

Pathway: NAD(+) biosynthesis (cofactor biosynthesis) in Mycoplana dimorpha.
